# Protein translocation > endoplasmic reticulum > co-translational insertion system > Sec61 subcomplex

Organism: Lactuca sativa
Source: MapMan bin assignment (PLAZA 5.0)

Protein translocation > endoplasmic reticulum > co-translational insertion system > Sec61 subcomplex > subunit alpha (2):
Lsat_1_v5_gn_1_111600 Lsat_1_v5_gn_4_49221

Protein translocation > endoplasmic reticulum > co-translational insertion system > Sec61 subcomplex > subunit beta (3):
- Lsat_1_v5_gn_4_44381
- Lsat_1_v5_gn_7_10180
- Lsat_1_v5_gn_6_46540

Protein translocation > endoplasmic reticulum > co-translational insertion system > Sec61 subcomplex > subunit gamma (2):
Lsat_1_v5_gn_2_93141, Lsat_1_v5_gn_5_12521

Identifier: 23.3.1.3
Parent bin: Protein translocation > endoplasmic reticulum > co-translational insertion system
Child terms with annotated genes: Protein translocation > endoplasmic reticulum > co-translational insertion system > Sec61 subcomplex > subunit alpha (2); Protein translocation > endoplasmic reticulum > co-translational insertion system > Sec61 subcomplex > subunit beta (3); Protein translocation > endoplasmic reticulum > co-translational insertion system > Sec61 subcomplex > subunit gamma (2)
